Glycosylphosphatidylinositol-anchor biosynthesis in Sarcoptes scabiei

Class: Glycolipid biosynthesis. Proteins placed by automatic annotation (unreviewed entries).

Other members. Genes: SSS_2001 (A0A132AJ70), SSS_6179 (A0A834R097), SSS_4816 (A0A834R2B6), SSS_3108 (A0A834RAC9), SSS_183 (A0A834RAK6), SSS_8605 (A0A834RFZ6), SSS_467 (A0A834VB82), SSS_7924 (A0A834VDL2)
